Organism: Actinopolyspora saharensis. Proteins placed by automatic annotation (unreviewed entries).

Sub-pathway: CDP-diacylglycerol from sn-glycerol 3-phosphate
Step 3 of 3: phosphatidate cytidylyltransferase (EC 2.7.7.41). Genes: SAMN04489718_1843 (A0A1H1D0U3)
  a 1,2-diacyl-sn-glycero-3-phosphate + CTP + H(+) = a CDP-1,2-diacyl-sn-glycerol + diphosphate [RHEA:16229]

Pathway: CDP-diacylglycerol biosynthesis (phospholipid metabolism) in Actinopolyspora saharensis.
